L-histidine degradation into L-glutamate in Arenibacter aquaticus

Class: Amino-acid degradation. Proteins placed by automatic annotation (unreviewed entries).

Sub-pathway: N-formimidoyl-L-glutamate from L-histidine
Step 1 of 3: histidine ammonia-lyase (EC 4.3.1.3). Genes: hutH (EHW67_00690, A0A430K7R2)
  L-histidine = trans-urocanate + NH4(+) [RHEA:21232]
Step 2 of 3: urocanate hydratase (EC 4.2.1.49). Genes: EHW67_00700 (A0A430K7S4)
  4-imidazolone-5-propanoate = trans-urocanate + H2O [RHEA:13101]

Sub-pathway: L-glutamate from N-formimidoyl-L-glutamate (hydrolase route)
Step 1 of 1: formimidoylglutamase (EC 3.5.3.8). Genes: hutG (EHW67_00720, A0A3S0C9I3)
  N-formimidoyl-L-glutamate + H2O = formamide + L-glutamate [RHEA:22492]
